Glycine and Serine Metabolism in Ohtaekwangia koreensis DSM 25262
Subsystem of EMBL GEMs Ohtaekwangia koreensis DSM 25262, a genome-scale metabolic model of Ohtaekwangia koreensis DSM 25262. It holds 10 reactions and 12 genes.
The model file names no subsystems; reactions are grouped by the subsystem or pathway that their identifiers have in BiGG, VMH, KEGG or MetaCyc, so a group may be only a fragment of its pathway.

reaction | equation | compartment | EC | gene rule | PMID
Alanine glyoxylate aminotransferase  irreversible | L-Alanine + Glyoxylate <=> Glycine + Pyruvate | cytosol | 2.6.1.44 | WP_079685253.1 | -
Glycine hydroxymethyltransferase, reversible | L-Serine + 5,6,7,8-Tetrahydrofolate <=> Glycine + H2O + 5,10-Methylenetetrahydrofolate | cytosol | 2.1.2.1 | WP_079687685.1 | -
Glycine C-acetyltransferase | Acetyl-CoA + Glycine <=> L-2-Amino-3-oxobutanoate + CoA | cytosol | 2.3.1.37 | WP_079684801.1 or WP_079689961.1 | -
D-serine dehydrogenase | NADP+ + D-Serine <=> 2-Aminomalonate semialdehyde + H+ + NADPH | cytosol | - | WP_079687065.1 | -
L-serine dehydrogenase | NADP+ + L-Serine <=> 2-Aminomalonate semialdehyde + H+ + NADPH | cytosol | 1.1.1.276 | WP_079687065.1 | -
Glycerate kinase | ATP + (R)-Glycerate => D-Glycerate 2-phosphate + ADP + H+ | cytosol | 2.7.1.31 | WP_079685050.1 | -
Phosphoglycerate dehydrogenase | 3-Phospho-D-glycerate + NAD+ => 3-Phosphohydroxypyruvate + H+ + NADH | cytosol | 1.1.1.95 | WP_079685812.1 or WP_079689442.1 | -
Phosphoserine transaminase | 3-Phosphohydroxypyruvate + L-Glutamate => 2-Oxoglutarate + O-Phospho-L-serine | cytosol | 2.6.1.52 | WP_079685253.1 or WP_079689443.1 | -
Phosphoserine phosphatase (L-serine) | H2O + O-Phospho-L-serine => Phosphate + L-Serine | cytosol | 3.1.3.3 | WP_079688737.1 | -
L-serine deaminase | L-Serine => Ammonium + Pyruvate | cytosol | 4.3.1.19 | WP_079684747.1 and WP_079686441.1 | -

Genes: WP_079685253.1, WP_079687065.1, WP_079687685.1, WP_079684801.1, WP_079689961.1, WP_079685050.1, WP_079685812.1, WP_079689442.1, WP_079689443.1, WP_079688737.1, WP_079684747.1, WP_079686441.1